A KEGG organism pathway
Organism: Plasmodium cynomolgi (Eukaryotes > Protists > Alveolates > Apicomplexans)
Derived from the reference map by orthology, which does not show that the pathway is active here.

[Reactions]
* alpha-D-Galactose 1-phosphate <=> UDP-alpha-D-galactose. UTP + alpha-D-Galactose 1-phosphate <=> Diphosphate + UDP-alpha-D-galactose (R00502, EC 2.7.7.64). Catalysed by UDP-sugar pyrophosphorylase: PCYB_102430.
* alpha-D-Glucose <=> alpha-D-Glucose 6-phosphate. ATP + alpha-D-Glucose <=> ADP + alpha-D-Glucose 6-phosphate (R01786, EC 2.7.1.1). Catalysed by hexokinase: PCYB_113380.
* D-Glucose 1-phosphate <=> UDP-glucose. UTP + D-Glucose 1-phosphate <=> Diphosphate + UDP-glucose (R00289, EC 2.7.7.64). Catalysed by UDP-sugar pyrophosphorylase: PCYB_102430.
* D-Glucose 1-phosphate <=> alpha-D-Glucose 6-phosphate (R00959, EC 5.4.2.2). Catalysed by phosphoglucomutase: PCYB_082230.

This pathway is Galactose metabolism - Plasmodium cynomolgi.
KEGG pathway pcy00052
Class: Metabolism > Carbohydrate metabolism
